EMBL GEMs Labrenzia alexandrii DFL 11: Butanoate metabolism
Organism: Labrenzia alexandrii DFL 11
3 reactions and 2 genes.
The model file names no subsystems; reactions are grouped by the subsystem or pathway that their identifiers have in BiGG, VMH, KEGG or MetaCyc, so a group may be only a fragment of its pathway.

1. Acetoin dehydrogenase, EC 1.1.1.303
   NAD+ + R Acetoin => H+ + NADH + Diacetyl  (cytosol)
   Genes: WP_008189910.1

2. Acetoin dehydrogenase
   NADP+ + R Acetoin => H+ + NADPH + Diacetyl  (cytosol)
   Genes: WP_008189910.1

3. HCO3 equilibration reaction, EC 4.2.1.1
   CO2 + H2O <=> H+ + Bicarbonate  (cytosol)
   Genes: WP_008191448.1 (can also be spontaneous)

Genes: WP_008189910.1, WP_008191448.1